Pathway: Flagellar assembly - Lacticaseibacillus chiayiensis
KEGG pathway lchi02040
Organism: Lacticaseibacillus chiayiensis (Prokaryotes > Bacteria > Bacilli > Lacticaseibacillus)
Genes are placed on KEGG's reference pathway by orthology. The organism may not use every step.
Class: Cellular Processes > Cell motility

[Genes]
KG086_02245: transporter substrate-binding domain-containing protein [K02424]
rpoD (KG086_06595): RNA polymerase sigma factor RpoD [K03086]
